One subsystem of EMBL GEMs Nitrosospira lacus APG3, a genome-scale metabolic model of Nitrosospira lacus APG3: 4 reactions and 4 genes.
The model file names no subsystems; reactions are grouped by the subsystem or pathway that their identifiers have in BiGG, VMH, KEGG or MetaCyc, so a group may be only a fragment of its pathway.

1. Glycerol-3-phosphate dehydrogenase (FAD), EC 1.1.99.5
   FAD + Glycerol 3-phosphate -> Dihydroxyacetone phosphate + FADH2  (cytosol)
   Genes: WP_004178606.1

2. Isobutyryl-CoA mutase, EC 5.4.99.13
   Butanoyl-CoA <-> Isobutyryl-CoA  (cytosol)

3. Inositol 2-dehydrogenase, EC 1.1.1.18
   Myo-Inositol + NAD+ -> H+ + NADH + 2-Inosose  (cytosol)
   Genes: WP_004180732.1

4. Ribulose-bisphosphate carboxylase, EC 4.1.1.39
   CO2 + H2O + D-Ribulose 1,5-bisphosphate -> 2 3-Phospho-D-glycerate + 2 H+  (cytosol)
   Genes: WP_004174059.1 and WP_004174062.1

Genes: WP_004178606.1, WP_004180732.1, WP_004174059.1, WP_004174062.1

Subsystem: Central Metabolism